Organism: Magnolia biondii
Source: MapMan bin assignment (PLAZA 5.0)

Genes assigned to this bin (1):
- MBI09_g15694_MAGBIO

MapMan bin: Protein biosynthesis > translation elongation > eEF2 mRNA-translocation factor activity > regulatory eEF2 diphthamide-modification > diphthine methyl ester synthase (DPH5)
Identifier: 17.5.2.2.5
Parent bin: Protein biosynthesis > translation elongation > eEF2 mRNA-translocation factor activity > regulatory eEF2 diphthamide-modification
